Birc2
Organism: Rattus norvegicus (translated from human by orthology)
Identifier: A0A9K3Y7W9

Regulation collected from pathway and interaction resources:
- Traf2 activates Birc2 [CancerCellMap, HINT, HPRD, HuRI, InnateDB, IntAct, KEGG, Lit-BM-17, NetPath, SIGNOR, SPIKE, Wang; PMID 11907583, 8548810, 15861135, 16263936, 16282325, 16891304, 18997794, 20447407, 20562859, 23007157, 23524849, 24276241, 25882049, 30359437, 30561431, 33961781, 8643514, 9384571, 21653699, 21903422, 16189514, 21988832, 25241761, 32296183, 10753917, 11181075, 19506082, 19584093, 19815541, 20184394, 20348096, 21331077, 25681446, 25716317, 8943045, 12887920, 18621737, 18981220, 16713569]
- Birc2 inhibits Birc2 [BioGRID, DIP, HINT, InnateDB, IntAct, Lit-BM-17, NetPath, SIGNOR; PMID 21549626, 25383668, 11907583, 14960576, 18022362, 18570872, 19153467, 19810754, 20447407, 20954235, 21048196, 21113135, 21331077, 21393245, 22021857, 23166698, 23298277, 23928071, 24169315, 24975362, 25065467, 25527291, 28492317, 30055105, 30181285, 30561431, 36864023, 15078891, 18230607, 22493164, 31515488, 12867425, 18485876, 20547836, 8943045]
- Diablo inhibits (majority of sources) or activates Birc2 [ACSN, Cui2007, HINT, HPRD, InnateDB, IntAct, KEGG, Lit-BM-17, NetPath, SIGNOR, SPIKE, Wang; PMID 18022362, 18022363, 10929712, 12525502, 14960576, 16282325, 19153467, 25065467, 30359437, 33961781, 35027744, 11606597, 12218061, 12865429, 19506082, 20957035, 25246529, 27476169, 18485876, 10929711, 17145710]
- Diablol1 inhibits (majority of sources) or activates Birc2 [ACSN, Cui2007, HINT, HPRD, InnateDB, IntAct, KEGG, Lit-BM-17, NetPath, SIGNOR, SPIKE, Wang; PMID 18022362, 18022363, 10929712, 12525502, 14960576, 16282325, 19153467, 25065467, 30359437, 33961781, 35027744, 11606597, 12218061, 12865429, 19506082, 20957035, 25246529, 27476169, 18485876, 10929711, 17145710]
- Casp3 (Caspase-3) inhibits Birc2 [ACSN, BioGRID, HINT, HPRD, InnateDB, SPIKE; PMID 11106668, 11084335, 17069460, 19258326, 9384571, 16189514]
- Htra2 inhibits Birc2 [HINT, HPRD, InnateDB, IntAct, KEGG, SPIKE; PMID 11583623, 12865429, 33961781, 11604410, 11606597, 16713569]
- A6IIB5 acts on Birc2 [HINT, HPRD, InnateDB, IntAct, PhosphoPoint, SPIKE; PMID 19464198, 21931591, 30026309, 9642260, 16189514]
- Tnfrsf1b (Tumor necrosis factor receptor superfamily member 1B) activates Birc2 [CancerCellMap, HINT, InnateDB, Wang; PMID 8548810, 33961781, 9718306]
- A6IYM5 activates Birc2 [HPRD, NetPath, SIGNOR, Wang; PMID 8943045, 12887920]
- Fbxo7 (F-box only protein 7) activates Birc2 [BioGRID, HINT, HPRD, InnateDB, Wang; PMID 16510124, 27503909]
- A0A8I6A1T4 activates Birc2 [SPIKE; PMID 14960583]
- Eif2ak3 (Eukaryotic translation initiation factor 2-alpha kinase 3) activates Birc2 [SPIKE; PMID 19029953]
- Xaf1 inhibits Birc2 [InnateDB, SIGNOR; PMID 17613533]
- Signalling regulators without a cited paper, each activates Birc2: Cd40lg [KEGG, Wang]; Elk1, Nfkb1, Nfkb2, Rela, Tnfsf12 [Wang]; Scyl1 [KEGG]
- Signalling regulators without a cited paper, each inhibits Birc2: Ctsc [KEGG]
- Nfkb1 activates (majority of sources) or inhibits Birc2 [KEGG, RegNetwork, SIGNOR, TRED, TRRUST, DoRothEA confidence A; PMID 12010810, 12687011, 15050749, 15756023, 16453001, 17673602, 18566231, 20103608, 9733516]
- Rela activates (majority of sources) or inhibits Birc2 [GEREDB, IntAct, KEGG, RegNetwork, TRED, TRRUST, DoRothEA confidence A; PMID 12010810, 12687011, 12714587, 15050749, 15756023, 16453001, 17673602, 18566231, 20103608]
- A0A0G2JSI8 regulates transcription of Birc2 [HTRIdb; PMID 20610535]
- A6K7B1 induces transcription of Birc2 [Pavlidis2021; PMID 23275033]
- Foxp3 regulates transcription of Birc2 [HTRIdb; PMID 20554955]
- Transcription factors without a cited paper, each regulates transcription of Birc2: Ets1 [PAZAR, RegNetwork, TRED, DoRothEA confidence A]
- Binding partners, no direction known: A0A0G2K130 [HINT, InnateDB; PMID 21903422, 23524849, 30561431, 33961781]; A6IEA5 [HuRI, InnateDB, IntAct; PMID 25416956, 32296183]; A6JCD9 [HINT, HuRI, InnateDB, IntAct; PMID 25910212, 25416956, 32296183]; Birc7 [HINT, InnateDB, IntAct, Lit-BM-17; PMID 21113135, 33961781, 25416956, 31515488, 22711539, 26186194]; Bola1 [HuRI, InnateDB, IntAct; PMID 25416956, 31515488, 32296183]; Cd40 [HPRD, Wang; PMID 11562359]; Cdc42 [HINT, InnateDB; PMID 24276241, 28661476]; Elk1 [KEGG]; Exosc5 [HuRI, InnateDB, IntAct; PMID 25416956, 32296183]; Gspt1 [HPRD, InnateDB, SPIKE; PMID 12865429, 16713569]; Hsp90b1 [HINT, Lit-BM-17; PMID 18239673, 25361076]; Jup [HPRD, SPIKE; PMID 16189514]; Ltbr [HINT, HPRD, InnateDB; PMID 12571250, 33961781]; Map4k4 [InnateDB, SPIKE; PMID 20184394, 18022362]; Ntaq1 [HINT, InnateDB, IntAct; PMID 33961781, 25416956, 31515488]; Ppm1k [HuRI, InnateDB, IntAct; PMID 25416956, 32296183]; Tnf [HINT, InnateDB, SPIKE, Wang; PMID 12887920, 21822306, 25911380, 30561431, 17145710]; Tnfrsf1a [CancerCellMap, HINT, InnateDB, NetPath, SPIKE, Wang; PMID 12887920, 18022363, 30561431, 8943045, 23815148, 20547836, 17145710]; Traf1 [HINT, HPRD, InnateDB, IntAct, Lit-BM-17, NetPath, SPIKE; PMID 11907583, 20447407, 23524849, 30561431, 33961781, 8548810, 9384571, 21903422, 21988832, 16891304, 25996949, 8943045, 12887920, 16713569]; Traf3 [HINT, InnateDB, KEGG, Wang; PMID 20097753, 23524849, 30561431]; Ubb [DIP, HINT, HPRD; PMID 25383668, 30523153, 16510124]; Ubc [DIP, HINT; PMID 25383668, 18022362, 18931663, 19373254, 21048196, 21113135, 25494483, 27182664]; Ube2d1 [HINT, InnateDB, Lit-BM-17; PMID 12525502, 19854138, 21048196, 21113135, 21931591, 22117219, 24633224, 24975362, 25527291, 27197231, 28542143, 34839354, 14960576, 18230607]; Ube2d2 [HINT, Lit-BM-17; PMID 11907583, 19258326, 21113135, 21393245, 30181285, 30523153, 35027744, 36758106]; Ube2d3 [DIP, HINT, InnateDB, Lit-BM-17, Wang; PMID 25383668, 12525502, 21113135, 12867425]; Ube2n [HINT, InnateDB; PMID 28244869, 29642013, 18570872]; Ube2s [HINT, Lit-BM-17; PMID 21048196, 21113135]; Xiap [Cui2007, HINT, InnateDB, Wang; PMID 17069460, 33961781]